Coenzyme A biosynthesis in Pseudomonas jinjuensis

Class: Cofactor biosynthesis. Proteins placed by automatic annotation (unreviewed entries).

Sub-pathway: CoA from (R)-pantothenate
Step 1 of 5: pantothenate kinase (EC 2.7.1.33). Genes: coaX (SAMN05216193_118131, A0A1H0NQJ7)
  (R)-pantothenate + ATP = (R)-4'-phosphopantothenate + ADP + H(+) [RHEA:16373]
Step 3 of 5: phosphopantothenoylcysteine decarboxylase (EC 4.1.1.36); phosphopantothenate--cysteine ligase (CTP) (EC 6.3.2.5). Genes: coaBC (SAMN05216193_12338, A0A1H0QCA0)
  N-[(R)-4-phosphopantothenoyl]-L-cysteine + H(+) = (R)-4'-phosphopantetheine + CO2 [RHEA:16793]
  (R)-4'-phosphopantothenate + L-cysteine + CTP = N-[(R)-4-phosphopantothenoyl]-L-cysteine + CMP + diphosphate + H(+) [RHEA:19397]
Step 4 of 5: pantetheine-phosphate adenylyltransferase (EC 2.7.7.3). Genes: coaD (SAMN05216193_1105, A0A1H0IHS7)
  (R)-4'-phosphopantetheine + ATP + H(+) = 3'-dephospho-CoA + diphosphate [RHEA:19801]
Step 5 of 5: dephospho-CoA kinase (EC 2.7.1.24). Genes: coaE (SAMN05216193_11617, A0A1H0MI77)
  3'-dephospho-CoA + ATP = ADP + CoA + H(+) [RHEA:18245]
